AGORA2 Campylobacter showae RM3277: Unassigned
Organism: Campylobacter showae RM3277
3 reactions and 3 genes.

1. ATP:(R)-Glycerate 3-Phosphotransferase Ec:2.7.1.31 (r0339)
   ATP + D-glycerate -> 3-Phospho-D-glycerate + ADP + H+  (cytosol)
   Genes: CSHOW_RS01230 [WP_039895135.1] or CAMSH0001_RS02355

2. Isocitrate:NADP+ Oxidoreductase (Decarboxylating) Ec:1.1.1.42 (r0422)
   Isocitrate + NADP+ <-> oxalatosuccinate(3-) + H+ + NADPH  (cytosol)
   Genes: CAMSH0001_RS04290

3. Oxalosuccinate:NADP+ Oxidoreductase (Decarboxylating) Ec:1.1.1.42 (r0082)
   oxalatosuccinate(3-) + H+ -> 2-Oxoglutarate + CO2  (cytosol)
   Genes: CAMSH0001_RS04290